Glycogen biosynthesis in Acanthochromis polyacanthus

Class: Glycan biosynthesis. Proteins placed by automatic annotation (unreviewed entries).

Member: glycogen(starch) synthase (EC 2.4.1.11). Genes: ENSAPOG00000013295.1 (A0A3Q1FWF0), ENSAPOG00000023714.1 (A0A3Q1GSI1)
  [(1->4)-alpha-D-glucosyl](n) + UDP-alpha-D-glucose = [(1->4)-alpha-D-glucosyl](n+1) + UDP + H(+) [RHEA:18549]
Member: UTP--glucose-1-phosphate uridylyltransferase (EC 2.7.7.9). Genes: ENSAPOG00000005410.1 (A0A3Q1EH66), ENSAPOG00000022030.1 (A0A3Q1FKP1)
  alpha-D-glucose 1-phosphate + UTP + H(+) = UDP-alpha-D-glucose + diphosphate [RHEA:19889]
